A KEGG organism pathway
Organism: Citrobacter enshiensis (Prokaryotes > Bacteria > Enterobacteria > Citrobacter)
Genes are placed on KEGG's reference pathway by orthology. The organism may not use every step.

Reactions
- L-Tyrosine <=> 3-(4-Hydroxyphenyl)pyruvate. L-Tyrosine + 2-Oxoglutarate <=> 3-(4-Hydroxyphenyl)pyruvate + L-Glutamate (R00734, EC 2.6.1.1, 2.6.1.57). Catalysed by aspartate aminotransferase: aspC (P2W74_14825); aromatic-amino-acid transaminase: tyrB (P2W74_21475).
- Prephenate => 3-(4-Hydroxyphenyl)pyruvate. Prephenate + NAD+ <=> 3-(4-Hydroxyphenyl)pyruvate + CO2 + NADH + H+ (R01728, EC 1.3.1.12). Catalysed by chorismate mutase / prephenate dehydrogenase: tyrA (P2W74_05870).

This pathway is Novobiocin biosynthesis - Citrobacter enshiensis.
KEGG pathway cens00401
Class: Metabolism > Biosynthesis of other secondary metabolites
